N(7)-methylguanine-tRNA biosynthesis in Kocuria marina subsp. indica

Class: tRNA modification. Proteins placed by automatic annotation (unreviewed entries).

Member: tRNA (guanine(46)-N(7))-methyltransferase (EC 2.1.1.33). Genes: trmB (SAMN06296028_102109, A0A1X7CBR0)
  guanosine(46) in tRNA + S-adenosyl-L-methionine = N(7)-methylguanosine(46) in tRNA + S-adenosyl-L-homocysteine [RHEA:42708]
